# Biosynthesis of various plant secondary metabolites - Sulfurospirillum multivorans
KEGG pathway smul00999
Organism: Sulfurospirillum multivorans (Prokaryotes > Bacteria > Campylobacterota > Sulfurospirillum)
The steps and any description are KEGG's general ones. This genome's genes are matched to them by orthology.
Class: Metabolism > Biosynthesis of other secondary metabolites

Reactions
L-Methionine => S-Adenosyl-L-methionine. Orthophosphate + Diphosphate + S-Adenosyl-L-methionine <=> ATP + L-Methionine + H2O (R00177, EC 2.5.1.6). Catalysed by S-adenosylmethionine synthetase: metK (SMUL_2262).
3-Dehydroshikimate => 3,5-Dehydroshikimate. 3-Dehydroshikimate + NADP+ <=> 3,5-Dehydroshikimate + NADPH + H+ (R12885, EC 1.1.1.25). Catalysed by shikimate dehydrogenase: aroE (SMUL_0749).
